Glutamate metabolism in Proteus vulgaris CSUR P1867
Subsystem of AGORA2 Proteus vulgaris CSUR P1867, a genome-scale metabolic model of Proteus vulgaris CSUR P1867, version 2.01. It holds 9 reactions and 11 genes.
Reactions are grouped by the subsystem they have in other AGORA2 strains.

reaction | equation | compartment | EC | gene rule | PMID
1-pyrroline-5-carboxylate dehydrogenase | 1-Pyrroline-5-carboxylate + 2 H2O + NAD+ -> L-glutamate + H+ + NADH | cytoplasm | 1.5.1.12 | Proteus_vulgaris_CSUR_P1867__.RAST.CDS.722 | -
Glutamine Synthetase | ATP + L-glutamate + Ammonium -> ADP + L-glutamine + H+ + phosphate | cytoplasm | 6.3.1.2 | Proteus_vulgaris_CSUR_P1867__.RAST.CDS.3163 | -
glutaminase | L-glutamine + H2O -> L-glutamate + Ammonium | cytoplasm | 1.4.1.13, 1.4.7.1, 3.5.1.2, 3.5.1.38, 4.3.3.6, 6.3.4.2, 6.3.5.2, 6.3.5.4, 6.3.5.5 | Proteus_vulgaris_CSUR_P1867__.RAST.CDS.1445 or Proteus_vulgaris_CSUR_P1867__.RAST.CDS.1062 | -
Glutamate Decarboxylase | L-glutamate + H+ -> 4-Aminobutanoate + CO2 | cytoplasm | 4.1.1.15 | Proteus_vulgaris_CSUR_P1867__.RAST.CDS.2539 | -
glutamate dehydrogenase (NADP) | L-glutamate + H2O + NADP+ <-> 2-Oxoglutarate + H+ + NADPH + Ammonium | cytoplasm | 1.4.1.4 | Proteus_vulgaris_CSUR_P1867__.RAST.CDS.3291 | -
D-alanine transaminase | 2-Oxoglutarate + D-alanine <-> D-Glutamate + Pyruvate | cytoplasm | 2.6.1.21 | Proteus_vulgaris_CSUR_P1867__.RAST.CDS.908 | -
glutamate racemase | D-Glutamate <-> L-glutamate | cytoplasm | 5.1.1.3 | Proteus_vulgaris_CSUR_P1867__.RAST.CDS.2929 | -
L-Glutamate:NADP+ oxidoreductase (transaminating) | 2 L-glutamate + NADP+ <-> 2-Oxoglutarate + L-glutamine + H+ + NADPH | cytoplasm | 1.4.1.13 | Proteus_vulgaris_CSUR_P1867__.RAST.CDS.1759 and (Proteus_vulgaris_CSUR_P1867__.RAST.CDS.165 or Proteus_vulgaris_CSUR_P1867__.RAST.CDS.1758) | -
1-pyrroline-5-carboxylate dehydrogenase | L-Glutamate 5-semialdehyde + H2O + NAD+ -> L-glutamate + 2 H+ + NADH | cytoplasm | 1.5.1.12 | Proteus_vulgaris_CSUR_P1867__.RAST.CDS.722 | -

Genes: Proteus_vulgaris_CSUR_P1867__.RAST.CDS.908, Proteus_vulgaris_CSUR_P1867__.RAST.CDS.3163, Proteus_vulgaris_CSUR_P1867__.RAST.CDS.2539, Proteus_vulgaris_CSUR_P1867__.RAST.CDS.3291, Proteus_vulgaris_CSUR_P1867__.RAST.CDS.1445, Proteus_vulgaris_CSUR_P1867__.RAST.CDS.1062, Proteus_vulgaris_CSUR_P1867__.RAST.CDS.1759, Proteus_vulgaris_CSUR_P1867__.RAST.CDS.165, Proteus_vulgaris_CSUR_P1867__.RAST.CDS.1758, Proteus_vulgaris_CSUR_P1867__.RAST.CDS.2929, Proteus_vulgaris_CSUR_P1867__.RAST.CDS.722